Alginate biosynthesis in Streptomyces alkaliterrae

Class: Glycan biosynthesis. Proteins placed by automatic annotation (unreviewed entries).

Other members. Genes: FNX44_005010 (A0A5P0YMU2)
